Atrazine degradation - Amycolatopsis coloradensis
KEGG pathway acor00791
Organism: Amycolatopsis coloradensis (Prokaryotes > Bacteria > Actinomycetota > Amycolatopsis)
Genes are placed on KEGG's reference pathway by orthology. The organism may not use every step.
Only part of this genome's gene assignments is listed here.
Class: Metabolism > Xenobiotics biodegradation and metabolism

## Reactions
  Urea => CO2. Urea + H2O <=> CO2 + 2 Ammonia (R00131, EC 3.5.1.5). Catalysed by urease subunit alpha: LCL61_10195.
  Urea => HCO3-. Urea + 2 H2O <=> HCO3- + 2 Ammonia (R13420, EC 3.5.1.5). Catalysed by urease subunit alpha: LCL61_10195.
  Carboxyguanidine + H2O <=> Urea-1-carboxylate + Ammonia (R13628, EC 3.5.1.140). Catalysed by carboxyguanidine deiminase: LCL61_32205.
